One subsystem of EMBL GEMs Sphingobacterium mizutaii DSM 11724, a genome-scale metabolic model of Sphingobacterium mizutaii DSM 11724: 16 reactions and 9 genes.
The model file names no subsystems; reactions are grouped by the subsystem or pathway that their identifiers have in BiGG, VMH, KEGG or MetaCyc, so a group may be only a fragment of its pathway.

1. Lysine oxygenase, EC 1.13.12.2
   L-Lysine + O2 -> CO2 + H+ + H2O + 5-Aminopentanamide  (cytosol)
   Genes: CKW03_RS00690 [WP_093100172_1]

2. APENTAMAH, EC 3.5.1.30
   H2O + 5-Aminopentanamide -> 5-Aminopentanoate + Ammonia  (cytosol)
   Genes: CKW03_RS03880 [WP_093098627_1]

3. 5-aminopentanoate:2-oxoglutarate aminotransferase, EC 2.6.1.48
   2-Oxoglutarate + 5-Aminopentanoate <-> L-Glutamate + 5-Oxopentanoate  (cytosol)

4. 2 aminoadipate transaminase, EC 2.6.1.39
   L-Glutamate + 2 Oxoadipate <-> 2-Oxoglutarate + L 2 Aminoadipate  (cytosol)

5. Glutarate-semialdehyde:NAD+ oxidoreductase, EC 1.2.1.20
   H2O + Nicotinamide adenine dinucleotide + 5-Oxopentanoate -> 2 H+ + Nicotinamide adenine dinucleotide - reduced + Glutarate  (cytosol)
   Genes: CKW03_RS04175 [WP_093098709_1] or CKW03_RS18575 [WP_093099395_1]

6. Glutaryl-CoA synthetase, EC 6.2.1.6
   ATP + Coenzyme A + Glutarate -> ADP + Phosphate + Glutaryl-CoA  (cytosol)
   Genes: sucD [WP_093098465_1]

7. Glutaryl-CoA dehydrogenase (citosol), EC 1.3.99.7
   Flavin adenine dinucleotide oxidized + H+ + Glutaryl-CoA -> Crotonoyl-CoA + CO2 + Flavin adenine dinucleotide reduced  (cytosol)
   Genes: CKW03_RS16895 [WP_093101663_1]

8. Lysine racemase, EC 5.1.1.9
   L-Lysine <-> D-Lysine  (cytosol)

9. D Lysinepyruvate aminotransferase
   Pyruvate + D-Lysine <-> D-Alanine + 6-Amino-2-oxohexanoate  (cytosol)

10. PPD2CSPp spontaneous cyclization reaction
   6-Amino-2-oxohexanoate <-> H2O + Delta1-Piperideine-2-carboxylate  (cytosol)

11. L PipecolateNADP 2 oxidoreductase, EC 1.5.1.21
   H+ + Nicotinamide adenine dinucleotide phosphate - reduced + Delta1-Piperideine-2-carboxylate -> Nicotinamide adenine dinucleotide phosphate + L-Pipecolate  (cytosol)

12. L Pipecolateoxygen 1 6 oxidoreductase, EC 1.5.3.7
   O2 + L-Pipecolate -> H+ + Hydrogen peroxide + 2,3,4,5-Tetrahydropyridine-2-carboxylate  (cytosol)

13. AAPSAS, EC 1.2.1.31, 1.4.1.18
   H+ + H2O + 2,3,4,5-Tetrahydropyridine-2-carboxylate <-> L 2 Aminoadipate 6 semialdehyde  (cytosol)

14. L-aminoadipate-semialdehyde dehydrogenase (NADH), EC 1.2.1.31
   H2O + Nicotinamide adenine dinucleotide + L 2 Aminoadipate 6 semialdehyde -> 2 H+ + Nicotinamide adenine dinucleotide - reduced + L 2 Aminoadipate  (cytosol)
   Genes: amaB [WP_093101662_1]

15. 2 Oxoadipatelipoamde 2 oxidoreductase decarboxylating and acceptor succinylating, EC 1.2.4.2
   H+ + 2 Oxoadipate + Lipoamide -> CO2 + S-Glutaryldihydrolipoamide  (cytosol)
   Genes: odhB [WP_093098154_1]

16. Glutaryl CoAdihydrolipoamide S succinyltransferase, EC 2.3.1.61
   Coenzyme A + S-Glutaryldihydrolipoamide -> Dihydrolipoamide + Glutaryl-CoA  (cytosol)
   Genes: CKW03_RS14435 [WP_093098153_1]

Genes: amaB, CKW03_RS03880, sucD, CKW03_RS14435, CKW03_RS16895, CKW03_RS00690, odhB, CKW03_RS04175, CKW03_RS18575

Subsystem: Lysine metabolism